Thiamine biosynthesis in Varunaivibrio sulfuroxidans TC8

Genome GCF_029318635.1 (Alphaproteobacteria); 6 of 11 orthologous groups present.

- ThiC, 4-amino-2-methyl-5-hydroxymethylpyrimidine (HMP) synthase ThiC (COG0422; EC 4.1.99.17): P3M64_RS06285 (WP_132938711.1, 606 aa)
- ThiD, Hydroxymethylpyrimidine/phosphomethylpyrimidine kinase (COG0351; EC 2.7.1.49;EC 2.7.4.7): P3M64_RS05300 (WP_132938920.1, 271 aa)
- ThiS, Sulfur carrier protein ThiS (COG2104): P3M64_RS01795 (WP_132939666.1, 326 aa)
- ThiE, Thiamine monophosphate synthase (COG0352; EC 2.5.1.3): P3M64_RS05415 (WP_132938856.1, 210 aa), P3M64_RS09390 (WP_165886193.1, 215 aa)
- ThiG, Thiazole synthase ThiGH, ThiG subunit (COG2022; EC 2.8.1.10): P3M64_RS01795 (WP_132939666.1, 326 aa)
- ThiL, Thiamine monophosphate kinase (COG0611; EC 2.7.4.16): P3M64_RS02675 (WP_132938214.1, 343 aa)
Not found in this genome: ThiI (COG0301), ThiH (COG1060), ThiM (COG2145), ThiN (COG1564), ThiR (COG1992)
